Menaquinone biosynthesis in Desulfosporosinus youngiae DSM 17734

Class: Quinol/quinone metabolism. Proteins placed by automatic annotation (unreviewed entries).

Sub-pathway: menaquinol from 1,4-dihydroxy-2-naphthoate
Step 2 of 2: demethylmenaquinone methyltransferase (EC 2.1.1.163). Genes: menG (DesyoDRAFT_3222, H5XVU8)
  a 2-demethylmenaquinol + S-adenosyl-L-methionine = a menaquinol + S-adenosyl-L-homocysteine + H(+) [RHEA:42640]

Not placed at a step:
Member: futalosine hydrolase (EC 3.2.2.26). Genes: mqnB (DesyoDRAFT_0722, H5XSE6)
  futalosine + H2O = dehypoxanthine futalosine + hypoxanthine [RHEA:25904]
Member: aminodeoxyfutalosine synthase (EC 2.5.1.120). Genes: mqnE (DesyoDRAFT_3191, H5XVR7)
  3-[(1-carboxyvinyl)-oxy]benzoate + S-adenosyl-L-methionine + H2O = 6-amino-6-deoxyfutalosine + hydrogencarbonate + L-methionine + H(+) [RHEA:33075]
Member: cyclic dehypoxanthinyl futalosine synthase (EC 1.21.98.1). Genes: mqnC (DesyoDRAFT_1200, H5XTA9)
  dehypoxanthine futalosine + S-adenosyl-L-methionine = cyclic dehypoxanthinylfutalosinate + 5'-deoxyadenosine + L-methionine + H(+) [RHEA:33083]
Member: 5,8-dihydroxy-2-naphthoate synthase (EC 4.1.99.29). Genes: mqnD (DesyoDRAFT_0723, H5XSE7)
  cyclic dehypoxanthinylfutalosinate = 1,4-dihydroxy-6-naphthoate + dihydroxyacetone [RHEA:33087]
Member: chorismate dehydratase (EC 4.2.1.151). Genes: mqnA (DesyoDRAFT_3209, H5XVT5)
  chorismate = 3-[(1-carboxyvinyl)-oxy]benzoate + H2O [RHEA:40051]
Other members. Genes: DesyoDRAFT_2726 (H5Y4P5)
